Organism: Eragrostis curvula
Source: MapMan bin assignment (PLAZA 5.0)

Genes assigned to this bin (2):
- EJB05_13228
- EJB05_40279

MapMan bin: Chromatin organisation > DNA methylation > RNA-independent DNA methylation > ASI1-AIPP1-EDM2 chromatin silencing regulator complex > component AIPP1/EDM3
Identifier: 12.5.2.5.2
Parent bin: Chromatin organisation > DNA methylation > RNA-independent DNA methylation > ASI1-AIPP1-EDM2 chromatin silencing regulator complex
